Multi-process regulation > calcium-dependent signalling > SnRK2-interacting calcium sensor activities
Panicum hallii, MapMan bin assignment (PLAZA 5.0)

Identifier: 27.7.3
Parent bin: Multi-process regulation > calcium-dependent signalling
Child terms with annotated genes: Multi-process regulation > calcium-dependent signalling > SnRK2-interacting calcium sensor activities > SCS-clade calcium sensor (2); Multi-process regulation > calcium-dependent signalling > SnRK2-interacting calcium sensor activities > SRC1-clade calcium sensor (4); Multi-process regulation > calcium-dependent signalling > SnRK2-interacting calcium sensor activities > SRC2-clade calcium sensor (4)

Multi-process regulation > calcium-dependent signalling > SnRK2-interacting calcium sensor activities > SCS-clade calcium sensor (2):
Pahal.9G329000, Pahal.9G530900

Multi-process regulation > calcium-dependent signalling > SnRK2-interacting calcium sensor activities > SRC1-clade calcium sensor (4):
- Pahal.2G310100
- Pahal.6G255700
- Pahal.6G255800
- Pahal.9G433450

Multi-process regulation > calcium-dependent signalling > SnRK2-interacting calcium sensor activities > SRC2-clade calcium sensor (4):
Pahal.9G433450, Pahal.6G255800, Pahal.6G255700, Pahal.2G310100
